A KEGG organism pathway
Organism: Gottschalkiaceae bacterium SANA (Prokaryotes > Bacteria > other Bacillota > unclassified Gottschalkiaceae)
Genes are placed on KEGG's reference pathway by orthology. The organism may not use every step.
Only part of this genome's gene assignments is listed here.

## Reactions
* Tetrahydrofolate <=> 5,10-Methylenetetrahydrofolate. 5,10-Methylenetetrahydrofolate + Glycine + H2O <=> Tetrahydrofolate + L-Serine (R00945, EC 2.1.2.1). Catalysed by glycine hydroxymethyltransferase: SANA_18250.
* L-Methionine => S-Adenosyl-L-methionine. Orthophosphate + Diphosphate + S-Adenosyl-L-methionine <=> ATP + L-Methionine + H2O (R00177, EC 2.5.1.6). Catalysed by S-adenosylmethionine synthetase: metK (SANA_26770).
* Tetrahydrofolate <=> 5,10-Methylenetetrahydrofolate. [Protein]-S8-aminomethyldihydrolipoyllysine + Tetrahydrofolate <=> Dihydrolipoylprotein + 5,10-Methylenetetrahydrofolate + Ammonia (R04125, EC 2.1.2.10). Catalysed by glycine cleavage system T protein (aminomethyltransferase): gcvT (SANA_32180).
* 5,10-Methylenetetrahydrofolate => 5-Methyltetrahydrofolate. 5-Methyltetrahydrofolate + NAD+ <=> 5,10-Methylenetetrahydrofolate + NADH + H+ (R07168, EC 1.5.1.54). Catalysed by methylenetetrahydrofolate reductase (NADH): metF (SANA_19800).
* 5,10-Methenyltetrahydrofolate => Folinic acid. Folinic acid <=> 5,10-Methenyltetrahydrofolate + H2O (R02300, EC 2.1.2.10). Catalysed by glycine cleavage system T protein (aminomethyltransferase): gcvT.
* Folinic acid => 5,10-Methenyltetrahydrofolate. ATP + Folinic acid + H+ <=> ADP + Orthophosphate + 5,10-Methenyltetrahydrofolate (R02301, EC 6.3.3.2). Catalysed by glutamate formiminotransferase / 5-formyltetrahydrofolate cyclo-ligase: ftcD (SANA_09460).
* 5-Formiminotetrahydrofolate <=> Tetrahydrofolate. 5-Formiminotetrahydrofolate + L-Glutamate <=> Tetrahydrofolate + N-Formimino-L-glutamate (R02287, EC 2.1.2.5). Catalysed by glutamate formiminotransferase / 5-formyltetrahydrofolate cyclo-ligase: ftcD.
* 5,10-Methenyltetrahydrofolate => Tetrahydrofolate. 5'-Phosphoribosylglycinamide + 5,10-Methenyltetrahydrofolate + H2O <=> 5'-Phosphoribosyl-N-formylglycinamide + Tetrahydrofolate (R04326, EC 2.1.2.2). Catalysed by phosphoribosylglycinamide formyltransferase 1: purN (SANA_11200).
* Folinic acid => Tetrahydrofolate. Folinic acid + L-Glutamate <=> Tetrahydrofolate + N-Formyl-L-glutamate (R03189, EC 2.1.2.5). Catalysed by glutamate formiminotransferase / 5-formyltetrahydrofolate cyclo-ligase: ftcD.
* 10-Formyltetrahydrofolate <=> Tetrahydrofolate. 10-Formyltetrahydrofolate + 5'-Phosphoribosylglycinamide <=> Tetrahydrofolate + 5'-Phosphoribosyl-N-formylglycinamide (R04325, EC 2.1.2.2). Catalysed by phosphoribosylglycinamide formyltransferase 1: purN.
* 10-Formyltetrahydrofolate <=> Tetrahydrofolate. 10-Formyltetrahydrofolate + 1-(5'-Phosphoribosyl)-5-amino-4-imidazolecarboxamide <=> Tetrahydrofolate + 1-(5'-Phosphoribosyl)-5-formamido-4-imidazolecarboxamide (R04560, EC 2.1.2.3). Catalysed by phosphoribosylaminoimidazolecarboxamide formyltransferase / IMP cyclohydrolase: purH (SANA_11210).

## Other genes on the map
* gcvPA (SANA_32160): glycine cleavage system P protein (glycine dehydrogenase) subunit 1 [K00282; EC 1.4.4.2]
* lpdA_1 (SANA_03240): dihydrolipoyl dehydrogenase [K00382; EC 1.8.1.4]
* lpdA_2 (SANA_06130): dihydrolipoyl dehydrogenase [K00382; EC 1.8.1.4]
* lpdA_3 (SANA_10410): dihydrolipoyl dehydrogenase [K00382; EC 1.8.1.4]
* lpdA_4 (SANA_32140): dihydrolipoyl dehydrogenase [K00382; EC 1.8.1.4]
* gcvH (SANA_32170): glycine cleavage system H protein [K02437]

Name of this pathway: One carbon pool by folate - Gottschalkiaceae bacterium SANA
KEGG pathway gbx00670
Class: Metabolism > Metabolism of cofactors and vitamins
